# Phenylalanine, tyrosine and tryptophan biosynthesis - Prevotella bivia
KEGG pathway pbiv00400
Organism: Prevotella bivia (Prokaryotes > Bacteria > Bacteroidota > Prevotella)
The steps and any description are KEGG's general ones. This genome's genes are matched to them by orthology.
Class: Metabolism > Amino acid metabolism

[Shikimate pathway, phosphoenolpyruvate + erythrose-4P => chorismate (module M00022, partly present)]
1) Phosphoenolpyruvate + D-Erythrose 4-phosphate => 2-Dehydro-3-deoxy-D-arabino-heptonate 7-phosphate. Reaction R01826. No gene is listed for this step.
2) 2-Dehydro-3-deoxy-D-arabino-heptonate 7-phosphate => 3-Dehydroquinate. 2-Dehydro-3-deoxy-D-arabino-heptonate 7-phosphate <=> 3-Dehydroquinate + Orthophosphate (R03083, EC 4.2.3.4). Catalysed by 3-dehydroquinate synthase: aroB (QP022_01125).
3) 3-Dehydroquinate <=> 3-Dehydroshikimate. 3-Dehydroquinate <=> 3-Dehydroshikimate + H2O (R03084, EC 4.2.1.10). Catalysed by 3-dehydroquinate dehydratase II: aroQ (QP022_03465).
4) 3-Dehydroshikimate <=> Shikimate. Reaction R02413. No gene is listed for this step.
5) Shikimate => Shikimate 3-phosphate. ATP + Shikimate <=> ADP + Shikimate 3-phosphate (R02412, EC 2.7.1.71). Catalysed by shikimate kinase: QP022_02410.
6) Shikimate 3-phosphate <=> 5-O-(1-Carboxyvinyl)-3-phosphoshikimate. Phosphoenolpyruvate + Shikimate 3-phosphate <=> Orthophosphate + 5-O-(1-Carboxyvinyl)-3-phosphoshikimate (R03460, EC 2.5.1.19). Catalysed by 3-phosphoshikimate 1-carboxyvinyltransferase: QP022_07190.
7) 5-O-(1-Carboxyvinyl)-3-phosphoshikimate => Chorismate. 5-O-(1-Carboxyvinyl)-3-phosphoshikimate <=> Chorismate + Orthophosphate (R01714, EC 4.2.3.5). Catalysed by chorismate synthase: aroC (QP022_00230).

[Further reactions]
  Chorismate => Anthranilate. Chorismate + Ammonia <=> Anthranilate + Pyruvate + H2O (R00985, EC 4.1.3.27). Catalysed by anthranilate synthase component II: QP022_05660.
  Chorismate => Anthranilate. Chorismate + L-Glutamine <=> Anthranilate + Pyruvate + L-Glutamate (R00986, EC 4.1.3.27). Catalysed by anthranilate synthase component II: QP022_05660.
  N-(5-Phospho-D-ribosyl)anthranilate <=> 1-(2-Carboxyphenylamino)-1-deoxy-D-ribulose 5-phosphate (R03509, EC 5.3.1.24). Catalysed by phosphoribosylanthranilate isomerase: QP022_08295.
  Chorismate <=> Prephenate (R01715, EC 5.4.99.5). Catalysed by chorismate mutase: QP022_05470.
  Phenylpyruvate <=> L-Phenylalanine. L-Phenylalanine + 2-Oxoglutarate <=> Phenylpyruvate + L-Glutamate (R00694, EC 2.6.1.1, 2.6.1.9). Catalysed by aspartate aminotransferase: QP022_00210; histidinol-phosphate aminotransferase: hisC (QP022_07340).
  3-(4-Hydroxyphenyl)pyruvate <=> L-Tyrosine. L-Tyrosine + 2-Oxoglutarate <=> 3-(4-Hydroxyphenyl)pyruvate + L-Glutamate (R00734, EC 2.6.1.1, 2.6.1.9). Catalysed by aspartate aminotransferase: QP022_00210; histidinol-phosphate aminotransferase: hisC.

[Compounds on the reference map, across all species]
Phosphoenolpyruvate; L-Tryptophan; L-Phenylalanine; L-Tyrosine; Anthranilate; 5-Phospho-alpha-D-ribose 1-diphosphate; Phenylpyruvate; 3,4-Dihydroxybenzoate; Chorismate; Prephenate; D-Erythrose 4-phosphate; Quinate; D-Fructose 1,6-bisphosphate; L-Aspartate 4-semialdehyde; Indole; Shikimate; 3-Hydroxybenzoate; L-Arogenate; 3-Dehydroquinate; D-Fructose 1-phosphate; 3-(4-Hydroxyphenyl)pyruvate; 5-O-(1-Carboxyvinyl)-3-phosphoshikimate; 1-(2-Carboxyphenylamino)-1-deoxy-D-ribulose 5-phosphate; 3-Dehydroshikimate; Shikimate 3-phosphate; Indoleglycerol phosphate; N-(5-Phospho-D-ribosyl)anthranilate; 2-Dehydro-3-deoxy-D-arabino-heptonate 7-phosphate; 6-Deoxy-5-ketofructose 1-phosphate; 2-Amino-3,7-dideoxy-D-threo-hept-6-ulosonic acid; L-Homophenylalanine; 2-Oxo-4-phenylbutyric acid; 2-Benzylmalic acid; 3-Benzylmalic acid; (4R,5R)-4,5-Dihydroxycyclohexa-1(6),2-diene-1-carboxylate

[Related pathways]
  Glycolysis / Gluconeogenesis; Pentose phosphate pathway; Ubiquinone and other terpenoid-quinone biosynthesis; Tyrosine metabolism; Phenylalanine metabolism; Carbon fixation by Calvin cycle; Folate biosynthesis
